Organism: Gossypium raimondii
Source: PlantRegMap
Method: promoter scan with the factor's binding motif, no further support

Genes with the motif in their promoter (954):
Gorai.001G010300, Gorai.001G011100, Gorai.001G018400, Gorai.001G018600, Gorai.001G019200, Gorai.001G021300, Gorai.001G023200, Gorai.001G026100, Gorai.001G038300, Gorai.001G038700, Gorai.001G041800, Gorai.001G044800, Gorai.001G048100, Gorai.001G059900, Gorai.001G071900, Gorai.001G072500, Gorai.001G079500, Gorai.001G079600, Gorai.001G082300, Gorai.001G084000, Gorai.001G093500, Gorai.001G098400, Gorai.001G107200, Gorai.001G110800, Gorai.001G114400,
Gorai.001G137500, Gorai.001G138500, Gorai.001G139100, Gorai.001G148800, Gorai.001G149000, Gorai.001G150200, Gorai.001G150600, Gorai.001G150700, Gorai.001G155600, Gorai.001G160700, Gorai.001G161600, Gorai.001G169800, Gorai.001G176000, Gorai.001G176200, Gorai.001G182800, Gorai.001G191700, Gorai.001G194000, Gorai.001G198600, Gorai.001G199500, Gorai.001G200600, Gorai.001G204800, Gorai.001G220600, Gorai.001G222200, Gorai.001G227900, Gorai.001G235700,
Gorai.001G241100, Gorai.001G244100, Gorai.001G247500, Gorai.001G252500, Gorai.001G252700, Gorai.001G252900, Gorai.001G262200, Gorai.001G262300, Gorai.001G266800, Gorai.001G271000, Gorai.001G273200, Gorai.001G273500, Gorai.002G009000, Gorai.002G011300, Gorai.002G020400, Gorai.002G023500, Gorai.002G025300, Gorai.002G033200, Gorai.002G035100, Gorai.002G035800, Gorai.002G038300, Gorai.002G038600, Gorai.002G053500, Gorai.002G053800, Gorai.002G061000,
Gorai.002G064700, Gorai.002G066300, Gorai.002G069100, Gorai.002G069800, Gorai.002G074400, Gorai.002G074700, Gorai.002G077200, Gorai.002G081500, Gorai.002G088500, Gorai.002G089100, Gorai.002G095800, Gorai.002G096300, Gorai.002G101200, Gorai.002G101300, Gorai.002G102500, Gorai.002G102600, Gorai.002G103100, Gorai.002G114800, Gorai.002G118900, Gorai.002G119100, Gorai.002G121800, Gorai.002G123100, Gorai.002G123400, Gorai.002G125100, Gorai.002G129400,
Gorai.002G134300, Gorai.002G145100, Gorai.002G146400, Gorai.002G153700, Gorai.002G154600, Gorai.002G161200, Gorai.002G162600, Gorai.002G165500, Gorai.002G165800, Gorai.002G169100, Gorai.002G170500, Gorai.002G174500, Gorai.002G184800, Gorai.002G187600, Gorai.002G193200, Gorai.002G194100, Gorai.002G196500, Gorai.002G198700, Gorai.002G205400, Gorai.002G208500, Gorai.002G225000, Gorai.002G229200, Gorai.002G236400, Gorai.002G237800, Gorai.002G245200,
Gorai.002G249900, Gorai.002G250400, Gorai.002G260700, Gorai.002G267900, Gorai.003G003100, Gorai.003G009000, Gorai.003G011100, Gorai.003G016900, Gorai.003G018400, Gorai.003G024500, Gorai.003G028100, Gorai.003G031500, Gorai.003G038400, Gorai.003G043900, Gorai.003G049300, Gorai.003G052200, Gorai.003G068200, Gorai.003G074600, Gorai.003G074700, Gorai.003G079400, Gorai.003G081600, Gorai.003G082000, Gorai.003G087100, Gorai.003G092600, Gorai.003G096200,
Gorai.003G098500, Gorai.003G104100, Gorai.003G105700, Gorai.003G106200, Gorai.003G128200, Gorai.003G128900, Gorai.003G129200, Gorai.003G139300, Gorai.003G149500, Gorai.003G164000, Gorai.003G169500, Gorai.003G169800, Gorai.004G000500, Gorai.004G003600, Gorai.004G011400, Gorai.004G012100, Gorai.004G015400, Gorai.004G017200, Gorai.004G026500, Gorai.004G033200, Gorai.004G034200, Gorai.004G035900, Gorai.004G036200, Gorai.004G049900, Gorai.004G051900,
Gorai.004G055100, Gorai.004G055400, Gorai.004G058100, Gorai.004G070200, Gorai.004G072600, Gorai.004G080600, Gorai.004G086700, Gorai.004G089300, Gorai.004G089600, Gorai.004G099200, Gorai.004G101100, Gorai.004G104500, Gorai.004G115500, Gorai.004G120700, Gorai.004G129700, Gorai.004G131800, Gorai.004G134700, Gorai.004G135900, Gorai.004G137100, Gorai.004G144400, Gorai.004G145000, Gorai.004G155700, Gorai.004G157900, Gorai.004G160700, Gorai.004G169000,
Gorai.004G176800, Gorai.004G181800, Gorai.004G186100, Gorai.004G188700, Gorai.004G192900, Gorai.004G195700, Gorai.004G198300, Gorai.004G199400, Gorai.004G210700, Gorai.004G212300, Gorai.004G214300, Gorai.004G215500, Gorai.004G218100, Gorai.004G219200, Gorai.004G224600, Gorai.004G225100, Gorai.004G242200, Gorai.004G247700, Gorai.004G253000, Gorai.004G255600, Gorai.004G259900, Gorai.004G265500, Gorai.004G271800, Gorai.004G281700, Gorai.004G285600,
Gorai.004G287800, Gorai.004G291500, Gorai.004G293300, Gorai.005G000500, Gorai.005G002200, Gorai.005G007700, Gorai.005G010400, Gorai.005G013500, Gorai.005G014800, Gorai.005G016100, Gorai.005G027000, Gorai.005G034600, Gorai.005G041200, Gorai.005G044300, Gorai.005G051600, Gorai.005G052500, Gorai.005G054800, Gorai.005G056700, Gorai.005G062300, Gorai.005G064400, Gorai.005G065000, Gorai.005G066000, Gorai.005G066400, Gorai.005G069400, Gorai.005G070200,
Gorai.005G073400, Gorai.005G075100, Gorai.005G076200, Gorai.005G076500, Gorai.005G080000, Gorai.005G081500, Gorai.005G082000, Gorai.005G082400, Gorai.005G088700, Gorai.005G088800, Gorai.005G093000, Gorai.005G095800, Gorai.005G096700, Gorai.005G097700, Gorai.005G099900, Gorai.005G104300, Gorai.005G120500, Gorai.005G122500, Gorai.005G132600, Gorai.005G133300, Gorai.005G135100, Gorai.005G146900, Gorai.005G150700, Gorai.005G154100, Gorai.005G156700,
Gorai.005G163100, Gorai.005G165900, Gorai.005G180900, Gorai.005G184400, Gorai.005G187500, Gorai.005G188100, Gorai.005G192500, Gorai.005G194600, Gorai.005G197500, Gorai.005G202500, Gorai.005G207400, Gorai.005G212200, Gorai.005G216300, Gorai.005G218000, Gorai.005G219900, Gorai.005G220600, Gorai.005G233400, Gorai.005G243100, Gorai.005G247500, Gorai.005G254500, Gorai.005G256200, Gorai.005G258700, Gorai.005G259500, Gorai.005G261500, Gorai.005G264200,
Gorai.006G003000, Gorai.006G016500, Gorai.006G019400, Gorai.006G023700, Gorai.006G028900, Gorai.006G031900, Gorai.006G043300, Gorai.006G045800, Gorai.006G053600, Gorai.006G054500, Gorai.006G064800, Gorai.006G070400, Gorai.006G072000, Gorai.006G072700, Gorai.006G073900, Gorai.006G086300, Gorai.006G087300, Gorai.006G087700, Gorai.006G089100, Gorai.006G098400, Gorai.006G102800, Gorai.006G105600, Gorai.006G105700, Gorai.006G108800, Gorai.006G109000,
Gorai.006G109600, Gorai.006G128700, Gorai.006G131800, Gorai.006G132700, Gorai.006G136900, Gorai.006G140000, Gorai.006G146300, Gorai.006G149000, Gorai.006G150800, Gorai.006G152500, Gorai.006G158200, Gorai.006G158800, Gorai.006G159600, Gorai.006G161400, Gorai.006G165700, Gorai.006G166300, Gorai.006G170000, Gorai.006G170400, Gorai.006G174400, Gorai.006G176200, Gorai.006G178500, Gorai.006G179500, Gorai.006G184600, Gorai.006G188000, Gorai.006G190500,
Gorai.006G191600, Gorai.006G200300, Gorai.006G201600, Gorai.006G207400, Gorai.006G217500, Gorai.006G220300, Gorai.006G220400, Gorai.006G222600, Gorai.006G223400, Gorai.006G238500, Gorai.006G245800, Gorai.006G250700, Gorai.006G267900, Gorai.006G268700, Gorai.006G272800, Gorai.006G274700, Gorai.006G274800, Gorai.007G000100, Gorai.007G002000, Gorai.007G010300, Gorai.007G010500, Gorai.007G029100, Gorai.007G030600, Gorai.007G030800, Gorai.007G031300,
Gorai.007G039900, Gorai.007G046500, Gorai.007G052700, Gorai.007G054700, Gorai.007G073500, Gorai.007G078400, Gorai.007G082300, Gorai.007G085000, Gorai.007G091600, Gorai.007G098500, Gorai.007G098600, Gorai.007G099000, Gorai.007G101300, Gorai.007G104800, Gorai.007G106600, Gorai.007G107400, Gorai.007G110200, Gorai.007G119700, Gorai.007G129400, Gorai.007G132600, Gorai.007G132800, Gorai.007G133400, Gorai.007G134300, Gorai.007G136000, Gorai.007G136400,
Gorai.007G142400, Gorai.007G144100, Gorai.007G144900, Gorai.007G146800, Gorai.007G152900, Gorai.007G154200, Gorai.007G154800, Gorai.007G156300, Gorai.007G161800, Gorai.007G169200, Gorai.007G169500, Gorai.007G171200, Gorai.007G180000, Gorai.007G180600, Gorai.007G181500, Gorai.007G183300, Gorai.007G185200, Gorai.007G186300, Gorai.007G192600, Gorai.007G194200, Gorai.007G196300, Gorai.007G199300, Gorai.007G200800, Gorai.007G216000, Gorai.007G217700,
Gorai.007G223600, Gorai.007G227700, Gorai.007G232200, Gorai.007G233900, Gorai.007G241000, Gorai.007G244400, Gorai.007G245300, Gorai.007G247000, Gorai.007G252900, Gorai.007G254000, Gorai.007G257100, Gorai.007G257500, Gorai.007G258600, Gorai.007G258900, Gorai.007G261700, Gorai.007G266700, Gorai.007G268400, Gorai.007G274800, Gorai.007G277900, Gorai.007G291300, Gorai.007G293900, Gorai.007G297500, Gorai.007G297600, Gorai.007G298100, Gorai.007G300200,
Gorai.007G301200, Gorai.007G305200, Gorai.007G310000, Gorai.007G313100, Gorai.007G313400, Gorai.007G313900, Gorai.007G322500, Gorai.007G322900, Gorai.007G324800, Gorai.007G330000, Gorai.007G330500, Gorai.007G331000, Gorai.007G342700, Gorai.007G343300, Gorai.007G351700, Gorai.007G353500, Gorai.007G359600, Gorai.007G371300, Gorai.007G371900, Gorai.007G374600, Gorai.007G379800, Gorai.008G003700, Gorai.008G007000, Gorai.008G010200, Gorai.008G010600,
Gorai.008G010800, Gorai.008G022800, Gorai.008G024100, Gorai.008G024800, Gorai.008G025700, Gorai.008G026000, Gorai.008G032100, Gorai.008G043100, Gorai.008G045300, Gorai.008G048300, Gorai.008G049100, Gorai.008G051400, Gorai.008G051600, Gorai.008G055300, Gorai.008G058200, Gorai.008G063500, Gorai.008G064000, Gorai.008G067500, Gorai.008G071600, Gorai.008G072500, Gorai.008G072600, Gorai.008G086000, Gorai.008G091100, Gorai.008G100000, Gorai.008G100200,
Gorai.008G104600, Gorai.008G105100, Gorai.008G115100, Gorai.008G117500, Gorai.008G119000, Gorai.008G119400, Gorai.008G126800, Gorai.008G132300, Gorai.008G150300, Gorai.008G152700, Gorai.008G153700, Gorai.008G154700, Gorai.008G160500, Gorai.008G163400, Gorai.008G163700, Gorai.008G163800, Gorai.008G164000, Gorai.008G167100, Gorai.008G176300, Gorai.008G176400, Gorai.008G183000, Gorai.008G189700, Gorai.008G210500, Gorai.008G212000, Gorai.008G229500,
Gorai.008G231600, Gorai.008G237200, Gorai.008G237400, Gorai.008G237800, Gorai.008G238300, Gorai.008G240600, Gorai.008G243600, Gorai.008G246200, Gorai.008G247400, Gorai.008G250800, Gorai.008G252600, Gorai.008G254700, Gorai.008G258000, Gorai.008G261400, Gorai.008G263500, Gorai.008G266900, Gorai.008G271900, Gorai.008G273300, Gorai.008G279300, Gorai.008G280500, Gorai.008G288200, Gorai.008G297000, Gorai.008G298500, Gorai.009G012500, Gorai.009G012600,
Gorai.009G018600, Gorai.009G020300, Gorai.009G025500, Gorai.009G026000, Gorai.009G030100, Gorai.009G031300, Gorai.009G038000, Gorai.009G043200, Gorai.009G043300, Gorai.009G049300, Gorai.009G052300, Gorai.009G054400, Gorai.009G066500, Gorai.009G084400, Gorai.009G089600, Gorai.009G090700, Gorai.009G096400, Gorai.009G105100, Gorai.009G106600, Gorai.009G106700, Gorai.009G108300, Gorai.009G110200, Gorai.009G114000, Gorai.009G114500, Gorai.009G120300,
Gorai.009G122500, Gorai.009G129000, Gorai.009G131600, Gorai.009G135300, Gorai.009G136400, Gorai.009G136500, Gorai.009G148100, Gorai.009G157200, Gorai.009G158900, Gorai.009G171200, Gorai.009G179700, Gorai.009G180000, Gorai.009G186700, Gorai.009G188900, Gorai.009G191000, Gorai.009G198400, Gorai.009G201500, Gorai.009G203500, Gorai.009G203800, Gorai.009G208200, Gorai.009G208900, Gorai.009G209800, Gorai.009G213700, Gorai.009G216800, Gorai.009G218700,
Gorai.009G220100, Gorai.009G220700, Gorai.009G223000, Gorai.009G223500, Gorai.009G223900, Gorai.009G224900, Gorai.009G229200, Gorai.009G232300, Gorai.009G232900, Gorai.009G233300, Gorai.009G238500, Gorai.009G241900, Gorai.009G245700, Gorai.009G253300, Gorai.009G254900, Gorai.009G255000, Gorai.009G262900, Gorai.009G263300, Gorai.009G264100, Gorai.009G267700, Gorai.009G271100, Gorai.009G275300, Gorai.009G275700, Gorai.009G277800, Gorai.009G278000,
Gorai.009G284500, Gorai.009G285700, Gorai.009G302300, Gorai.009G310100, Gorai.009G310600, Gorai.009G317900, Gorai.009G323900, Gorai.009G330100, Gorai.009G337900, Gorai.009G339700, Gorai.009G349800, Gorai.009G358300, Gorai.009G379400, Gorai.009G381400, Gorai.009G387100, Gorai.009G389900, Gorai.009G390100, Gorai.009G392000, Gorai.009G394500, Gorai.009G395000, Gorai.009G398900, Gorai.009G406000, Gorai.009G407300, Gorai.009G409100, Gorai.009G421000,
Gorai.009G430500, Gorai.009G439500, Gorai.009G440200, Gorai.009G441300, Gorai.009G441600, Gorai.009G451900, Gorai.009G455600, Gorai.009G456200, Gorai.010G000800, Gorai.010G011200, Gorai.010G013700, Gorai.010G019700, Gorai.010G021000, Gorai.010G021100, Gorai.010G023500, Gorai.010G027200, Gorai.010G028900, Gorai.010G029600, Gorai.010G029900, Gorai.010G030100, Gorai.010G032700, Gorai.010G033100, Gorai.010G035000, Gorai.010G035100, Gorai.010G037000,
Gorai.010G043600, Gorai.010G043800, Gorai.010G046400, Gorai.010G047500, Gorai.010G050000, Gorai.010G054900, Gorai.010G056200, Gorai.010G066400, Gorai.010G076100, Gorai.010G081300, Gorai.010G084200, Gorai.010G086900, Gorai.010G087000, Gorai.010G090700, Gorai.010G093400, Gorai.010G096100, Gorai.010G096200, Gorai.010G107100, Gorai.010G108200, Gorai.010G111800, Gorai.010G112400, Gorai.010G114900, Gorai.010G121700, Gorai.010G121900, Gorai.010G126600,
Gorai.010G127800, Gorai.010G130300, Gorai.010G132300, Gorai.010G132400, Gorai.010G132700, Gorai.010G132800, Gorai.010G133100, Gorai.010G133300, Gorai.010G133600, Gorai.010G134300, Gorai.010G134500, Gorai.010G134700, Gorai.010G135800, Gorai.010G138300, Gorai.010G151000, Gorai.010G153100, Gorai.010G161400, Gorai.010G168400, Gorai.010G170100, Gorai.010G176800, Gorai.010G177000, Gorai.010G179600, Gorai.010G179800, Gorai.010G182000, Gorai.010G187500,
Gorai.010G193200, Gorai.010G194800, Gorai.010G202900, Gorai.010G212700, Gorai.010G216200, Gorai.010G222100, Gorai.010G223700, Gorai.010G232700, Gorai.010G232900, Gorai.010G235100, Gorai.010G236900, Gorai.010G240300, Gorai.010G241800, Gorai.010G243500, Gorai.010G244200, Gorai.010G250800, Gorai.010G252900, Gorai.011G000600, Gorai.011G005500, Gorai.011G009800, Gorai.011G012700, Gorai.011G014200, Gorai.011G016700, Gorai.011G032700, Gorai.011G033500,
Gorai.011G038900, Gorai.011G039800, Gorai.011G045100, Gorai.011G045400, Gorai.011G046700, Gorai.011G048700, Gorai.011G050900, Gorai.011G052400, Gorai.011G054800, Gorai.011G067400, Gorai.011G067500, Gorai.011G069000, Gorai.011G071200, Gorai.011G074700, Gorai.011G074900, Gorai.011G077100, Gorai.011G078600, Gorai.011G079300, Gorai.011G082000, Gorai.011G087800, Gorai.011G096000, Gorai.011G107000, Gorai.011G118100, Gorai.011G118800, Gorai.011G121200,
Gorai.011G125700, Gorai.011G135700, Gorai.011G138800, Gorai.011G139500, Gorai.011G153100, Gorai.011G153500, Gorai.011G157500, Gorai.011G166400, Gorai.011G168200, Gorai.011G182100, Gorai.011G183700, Gorai.011G184500, Gorai.011G187700, Gorai.011G188000, Gorai.011G191900, Gorai.011G192800, Gorai.011G192900, Gorai.011G200100, Gorai.011G202000, Gorai.011G204600, Gorai.011G208800, Gorai.011G212700, Gorai.011G215000, Gorai.011G230900, Gorai.011G237000,
Gorai.011G239400, Gorai.011G250000, Gorai.011G257300, Gorai.011G268100, Gorai.011G274500, Gorai.011G277600, Gorai.011G287900, Gorai.011G293800, Gorai.011G295200, Gorai.012G006200, Gorai.012G008500, Gorai.012G009000, Gorai.012G015500, Gorai.012G015800, Gorai.012G016200, Gorai.012G017100, Gorai.012G019100, Gorai.012G020200, Gorai.012G020400, Gorai.012G020600, Gorai.012G029300, Gorai.012G035100, Gorai.012G036300, Gorai.012G038700, Gorai.012G041100,
Gorai.012G041800, Gorai.012G042300, Gorai.012G046300, Gorai.012G049700, Gorai.012G055000, Gorai.012G055100, Gorai.012G058200, Gorai.012G058700, Gorai.012G068000, Gorai.012G069100, Gorai.012G070100, Gorai.012G070600, Gorai.012G075100, Gorai.012G080600, Gorai.012G082300, Gorai.012G090000, Gorai.012G090100, Gorai.012G090200, Gorai.012G090800, Gorai.012G092200, Gorai.012G093600, Gorai.012G095700, Gorai.012G095900, Gorai.012G098600, Gorai.012G105500,
Gorai.012G107200, Gorai.012G127000, Gorai.012G131600, Gorai.012G132500, Gorai.012G135600, Gorai.012G137900, Gorai.012G139000, Gorai.012G146300, Gorai.012G148800, Gorai.012G150500, Gorai.012G156200, Gorai.012G159500, Gorai.012G161800, Gorai.012G161900, Gorai.012G172400, Gorai.012G173900, Gorai.012G175100, Gorai.013G001500, Gorai.013G008500, Gorai.013G015000, Gorai.013G022600, Gorai.013G028600, Gorai.013G032400, Gorai.013G040700, Gorai.013G041800,
Gorai.013G042000, Gorai.013G048200, Gorai.013G051700, Gorai.013G052700, Gorai.013G054000, Gorai.013G055300, Gorai.013G062500, Gorai.013G073200, Gorai.013G075600, Gorai.013G077600, Gorai.013G077800, Gorai.013G083200, Gorai.013G084400, Gorai.013G087300, Gorai.013G089400, Gorai.013G089500, Gorai.013G089700, Gorai.013G093800, Gorai.013G104400, Gorai.013G110300, Gorai.013G113000, Gorai.013G115400, Gorai.013G120400, Gorai.013G123800, Gorai.013G125500,
Gorai.013G125600, Gorai.013G126500, Gorai.013G127300, Gorai.013G132100, Gorai.013G132500, Gorai.013G137100, Gorai.013G137700, Gorai.013G138200, Gorai.013G138400, Gorai.013G140900, Gorai.013G142200, Gorai.013G143500, Gorai.013G148900, Gorai.013G149100, Gorai.013G153400, Gorai.013G158200, Gorai.013G165300, Gorai.013G168300, Gorai.013G169500, Gorai.013G176600, Gorai.013G178600, Gorai.013G180600, Gorai.013G185600, Gorai.013G186600, Gorai.013G189300,
Gorai.013G199000, Gorai.013G200900, Gorai.013G201000, Gorai.013G201700, Gorai.013G204200, Gorai.013G206600, Gorai.013G209500, Gorai.013G210400, Gorai.013G210700, Gorai.013G211600, Gorai.013G214500, Gorai.013G216500, Gorai.013G216900, Gorai.013G218600, Gorai.013G219300, Gorai.013G232800, Gorai.013G235500, Gorai.013G243300, Gorai.013G243800, Gorai.013G243900, Gorai.013G245400, Gorai.013G248600, Gorai.013G257400, Gorai.013G259300, Gorai.N001000,
Gorai.N003700, Gorai.N008000, Gorai.N019100, Gorai.N022400

Regulon: Gorai.007G058200 targets
